Pyrimidine degradation in Salicibibacter kimchii NKC1-1

Genome GCF_003336365.1 (Bacilli); 7 of 7 orthologous groups present.

- SsuD, Pyrimidine monooxygenase RutA (COG2141; EC 1.14.99.46): DT065_RS02790 (WP_114370675.1, 325 aa), DT065_RS10275 (WP_114376245.1, 329 aa), DT065_RS10870 (WP_114373288.1, 352 aa), DT065_RS14460 (WP_227002624.1, 134 aa), DT065_RS15270 (WP_114374846.1, 323 aa)
- PncA, Ureidoacrylate amidohydrolase (COG1335; EC 3.5.1.110): DT065_RS06745 (WP_114371913.1, 186 aa), DT065_RS08835 (WP_114372616.1, 204 aa), DT065_RS11575 (WP_114373524.1, 185 aa), DT065_RS15310 (WP_114374860.1, 222 aa), DT065_RS17960 (WP_114375699.1, 183 aa)
- RidA, Enamine deaminase RidA (COG0251; EC 3.5.99.10): DT065_RS11500 (WP_114373496.1, 125 aa), DT065_RS13720 (WP_114374340.1, 66 aa), DT065_RS13775 (WP_114374358.1, 154 aa)
- NfnB, Malonic semialdehyde reductase (COG0778; EC 1.1.1.298): DT065_RS06635 (WP_114371876.1, 247 aa), DT065_RS17375 (WP_114375534.1, 198 aa)
- YdfG, 3-hydroxy acid dehydrogenase (COG4221; 1.1.1.298;EC 1.1.1.381): DT065_RS09280 (WP_114372750.1, 247 aa), DT065_RS12380 (WP_114373870.1, 236 aa)
- RutF, NADH-flavin reductase (COG1853; EC 1.5.1.42): DT065_RS08340 (WP_114372454.1, 202 aa), DT065_RS12615 (WP_114373990.1, 160 aa), DT065_RS13750 (WP_114374351.1, 157 aa), DT065_RS14110 (WP_114374462.1, 154 aa), DT065_RS14175 (WP_114374485.1, 160 aa), DT065_RS15185 (WP_114374815.1, 160 aa), DT065_RS17415 (WP_114375549.1, 155 aa)
- UraA, Xanthine/uracil permease (COG2233): DT065_RS05070 (WP_114371453.1, 451 aa)
